Organism: Vanilla planifolia
Source: MapMan bin assignment (PLAZA 5.0)

Genes assigned to this bin (3):
- HPP92_012441
- HPP92_028179
- HPP92_028180

MapMan bin: RNA processing > RNA 3'-end processing > mRNA polyadenylation > Cleavage Stimulatory Factor (CstF) complex > component CstF77/Rna14
Identifier: 16.3.1.3.1
Parent bin: RNA processing > RNA 3'-end processing > mRNA polyadenylation > Cleavage Stimulatory Factor (CstF) complex
